Organism: Avicennia marina
Source: MapMan bin assignment (PLAZA 5.0)

Genes assigned to this bin (1):
- MSTRG.17086

MapMan bin: RNA processing > organelle machinery > RNA modification > C-to-U RNA editing > PPR-type RNA editing factor activities > RNA editing factor (MEF26)
Identifier: 16.11.3.3.4.35
Parent bin: RNA processing > organelle machinery > RNA modification > C-to-U RNA editing > PPR-type RNA editing factor activities
